MapMan bin: Lipid metabolism > fatty acid biosynthesis > fatty acid desaturation > delta-12/delta-15 fatty acid desaturase (FAD2/3/6-8)
Species: Amborella trichopoda
Database: MapMan bin assignment (PLAZA 5.0)
Identifier: 5.1.7.3
Parent bin: Lipid metabolism > fatty acid biosynthesis > fatty acid desaturation

Genes assigned to this bin (4):
- ATR0602G165
- ATR0605G357
- ATR0681G066
- ATR0739G067
